Organism: Durio zibethinus
Source: MapMan bin assignment (PLAZA 5.0)

Deoxyhypusine synthase (1):
Duzib114G0142

Deoxyhypusine hydroxylase (1):
Duzib138G1605

MapMan bin: Protein biosynthesis > translation elongation > eEF5 poly-P/G elongation factor activity > regulatory eEF5 hypusination
Identifier: 17.5.3.2
Parent bin: Protein biosynthesis > translation elongation > eEF5 poly-P/G elongation factor activity
Child terms with annotated genes: Protein biosynthesis > translation elongation > eEF5 poly-P/G elongation factor activity > regulatory eEF5 hypusination > deoxyhypusine synthase (1); Protein biosynthesis > translation elongation > eEF5 poly-P/G elongation factor activity > regulatory eEF5 hypusination > deoxyhypusine hydroxylase (1)
